A KEGG organism pathway
Organism: Sinorhizobium kummerowiae (Prokaryotes > Bacteria > Alphaproteobacteria > Sinorhizobium)
Genes are placed on KEGG's reference pathway by orthology. The organism may not use every step.

Reaction sequence 1:
1) UDP-glucose => UDP-glucuronate. UDP-glucose + H2O + 2 NAD+ <=> UDP-glucuronate + 2 NADH + 2 H+ (R00286, EC 1.1.1.22). Catalysed by UDPglucose 6-dehydrogenase: rkpK (PZL22_004700).
2) UDP-glucuronate <=> UDP-D-galacturonate (R01385, EC 5.1.3.6). Catalysed by UDP-glucuronate 4-epimerase: PZL22_004701.

Further reactions:
L-Gulonate <=> L-Gulono-1,4-lactone. L-Gulono-1,4-lactone + H2O <=> L-Gulonate (R02933, EC 3.1.1.17). Catalysed by gluconolactonase: PZL22_001211, PZL22_005751.
L-Galactose => L-Galactono-1,4-lactone. L-Galactose + NAD+ <=> L-Galactono-1,4-lactone + NADH + H+ (R07675, EC 1.1.1.122). Catalysed by D-threo-aldose 1-dehydrogenase: PZL22_003629, PZL22_004966.
D-Glucuronolactone <=> D-Glucarate. D-Glucuronolactone + NAD+ + 2 H2O <=> D-Glucarate + NADH + H+ (R02957, EC 1.2.1.3). Catalysed by aldehyde dehydrogenase (NAD+): PZL22_000065, PZL22_002839, PZL22_005228, PZL22_005628.
D-Glucarate <=> 5-Dehydro-4-deoxy-D-glucarate. D-Glucarate <=> 5-Dehydro-4-deoxy-D-glucarate + H2O (R02752, EC 4.2.1.40). Catalysed by glucarate dehydratase: PZL22_005663.
5-Dehydro-4-deoxy-D-glucarate <=> 2,5-Dioxopentanoate. 5-Dehydro-4-deoxy-D-glucarate <=> 2,5-Dioxopentanoate + H2O + CO2 (R02279, EC 4.2.1.41). Catalysed by 5-dehydro-4-deoxyglucarate dehydratase: kdgD (PZL22_004987).
2,5-Dioxopentanoate <=> 2-Oxoglutarate. 2,5-Dioxopentanoate + NADP+ + H2O <=> 2-Oxoglutarate + NADPH + H+ (R00264, EC 1.2.1.26, 1.2.1.3). Catalysed by aldehyde dehydrogenase (NAD+): PZL22_000065, PZL22_002839, PZL22_005228, PZL22_005628; 2,5-dioxopentanoate dehydrogenase: PZL22_001032.
D-Glucarate <=> 2-Dehydro-3-deoxy-D-glucarate. D-Glucarate <=> 2-Dehydro-3-deoxy-D-glucarate + H2O (R08056, EC 4.2.1.40). Catalysed by glucarate dehydratase: PZL22_005663.
D-Galacturonate => D-Galactaro-1,5-lactone. D-Galacturonate + NAD+ <=> D-Galactaro-1,5-lactone + NADH + H+ (R10841, EC 1.1.1.203). Catalysed by uronate dehydrogenase: PZL22_003722.
L-Arabinonate <=> 2-Dehydro-3-deoxy-L-arabinonate. L-Arabinonate <=> 2-Dehydro-3-deoxy-L-arabinonate + H2O (R02522, EC 4.2.1.25). Catalysed by L-arabonate dehydrase: araD (PZL22_000405).
3-Dehydro-L-gulonate => 3-Dehydro-L-gulonate 6-phosphate. 3-Dehydro-L-gulonate + ATP <=> 3-Dehydro-L-gulonate 6-phosphate + ADP (R07127, EC 2.7.1.53). Catalysed by L-xylulokinase: PZL22_001256.

Compounds on the reference map, across all species:
Pyruvate; 2-Oxoglutarate; UDP-glucose; Ascorbate; GDP-mannose; myo-Inositol; UDP-glucuronate; D-Glucuronate; D-Arabinose; D-Xylulose 5-phosphate; L-Arabinose; D-Galacturonate; 2,5-Dioxopentanoate; L-Arabinonate; D-Tagaturonate; UDP-D-galacturonate; 3-Dehydro-L-gulonate; D-Arabinono-1,4-lactone; 5-Dehydro-4-deoxy-D-glucarate; 2-Dehydro-3-deoxy-L-arabinonate; L-Gulonate; D-Glucarate; D-Arabinonate; D-Galactarate; L-Gulono-1,4-lactone; Monodehydroascorbate; L-Ribulose 5-phosphate; L-Arabinono-1,4-lactone; L-Galactono-1,4-lactone; 2-Hydroxy-3-oxopropanoate; Threonate; L-Galactose; GDP-L-galactose; D-Glucuronolactone; beta-D-Glucuronoside; 3-Dehydro-L-threonate; L-xylo-Hexulonolactone; L-Xylulose 5-phosphate; 2-Dehydro-3-deoxy-D-xylonate; 2-Dehydro-3-deoxy-D-glucarate; 1-Phospho-alpha-D-galacturonate; (4R,5S)-4,5,6-Trihydroxy-2,3-dioxohexanoate; D-Glucuronate 1-phosphate; L-Xylonate; L-Lyxonate; Dehydroascorbate; Dehydro-D-arabinono-1,4-lactone; 3-Dehydro-L-gulonate 6-phosphate; L-Gulose; L-Gulose 1-phosphate; GDP-L-gulose; beta-L-Galactose 1-phosphate; L-Galactonate; L-Ascorbate 6-phosphate; D-Galactaro-1,5-lactone; D-Galactaro-1,4-lactone; L-Galactono-1,5-lactone

This pathway is Ascorbate and aldarate metabolism - Sinorhizobium kummerowiae.
KEGG pathway skm00053
Class: Metabolism > Carbohydrate metabolism

Modules complete in this genome:
UDP-GlcA/GalA biosynthesis, UDP-Glc => UDP-GlcA => UDP-GalA (M00999)

Related pathways:
Citrate cycle (TCA cycle); Pentose and glucuronate interconversions; Fructose and mannose metabolism; Amino sugar and nucleotide sugar metabolism; Glyoxylate and dicarboxylate metabolism
